Pathway: Valine, leucine and isoleucine degradation - Carassius gibelio (silver crucian carp)
KEGG pathway cgib00280
Organism: Carassius gibelio (silver crucian carp) (Eukaryotes > Animals > Fishes > Cypriniformes)
Projected from a reference pathway through KEGG orthologs, so not all of it need apply to this organism.
Class: Metabolism > Amino acid metabolism

Leucine degradation, leucine => acetoacetate + acetyl-CoA (module M00036, complete in this genome)
Step 1: L-Leucine <=> 4-Methyl-2-oxopentanoate. L-Leucine + 2-Oxoglutarate <=> 4-Methyl-2-oxopentanoate + L-Glutamate (R01090, EC 2.6.1.42). Catalysed by branched-chain amino acid aminotransferase: 127953658, 127956780, 127974905, 127949023.
Step 2: 4-Methyl-2-oxopentanoate + Enzyme N6-(lipoyl)lysine => [Dihydrolipoyllysine-residue (2-methylpropanoyl)transferase] S-(3-methylbutanoyl)dihydrolipoyllysine. 4-Methyl-2-oxopentanoate + Thiamin diphosphate <=> 3-Methyl-1-hydroxybutyl-ThPP + CO2 (R07601, EC 1.2.4.4). Catalysed by 2-oxoisovalerate dehydrogenase E1 component subunit alpha: 127934021, bckdha (127977757); 2-oxoisovalerate dehydrogenase E1 component subunit beta: 128030913. Then: 3-Methyl-1-hydroxybutyl-ThPP + Enzyme N6-(lipoyl)lysine <=> [Dihydrolipoyllysine-residue (2-methylpropanoyl)transferase] S-(3-methylbutanoyl)dihydrolipoyllysine + Thiamin diphosphate (R07602, EC 1.2.4.4). Catalysed by 2-oxoisovalerate dehydrogenase E1 component subunit alpha: 127934021, bckdha; 2-oxoisovalerate dehydrogenase E1 component subunit beta: 128030913.
Step 3: [Dihydrolipoyllysine-residue (2-methylpropanoyl)transferase] S-(3-methylbutanoyl)dihydrolipoyllysine => 3-Methylbutanoyl-CoA + Enzyme N6-(dihydrolipoyl)lysine. 3-Methylbutanoyl-CoA + Enzyme N6-(dihydrolipoyl)lysine <=> CoA + [Dihydrolipoyllysine-residue (2-methylpropanoyl)transferase] S-(3-methylbutanoyl)dihydrolipoyllysine (R04097, EC 2.3.1.168). Catalysed by 2-oxoisovalerate dehydrogenase E2 component (dihydrolipoyl transacylase): 127943418, 127950921, 127988432.
Step 4: Enzyme N6-(dihydrolipoyl)lysine => Enzyme N6-(lipoyl)lysine. Enzyme N6-(dihydrolipoyl)lysine + NAD+ <=> Enzyme N6-(lipoyl)lysine + NADH + H+ (R07618, EC 1.8.1.4). Catalysed by dihydrolipoyl dehydrogenase: 127947448, dldh (128014534).
Step 5: From the product of step 3: 3-Methylbutanoyl-CoA => 3-Methylcrotonyl-CoA. 3-Methylbutanoyl-CoA + FAD <=> 3-Methylcrotonyl-CoA + FADH2 (R04095, EC 1.3.8.4, 1.3.8.7). Catalysed by acyl-CoA dehydrogenase: acadm (127951660), 128029104; isovaleryl-CoA dehydrogenase: ivd (127933541), 127975908.
Step 6: 3-Methylcrotonyl-CoA => 3-Methylglutaconyl-CoA. ATP + 3-Methylcrotonyl-CoA + HCO3- <=> ADP + Orthophosphate + 3-Methylglutaconyl-CoA (R04138, EC 6.4.1.4). Catalysed by 3-methylcrotonyl-CoA carboxylase alpha subunit: mccc1 (127987433); 3-methylcrotonyl-CoA carboxylase beta subunit: si:ch211-198n5.11 (127964248), 127958454, mccc2 (128000189).
Step 7: 3-Methylglutaconyl-CoA <=> (S)-3-Hydroxy-3-methylglutaryl-CoA. (S)-3-Hydroxy-3-methylglutaryl-CoA <=> 3-Methylglutaconyl-CoA + H2O (R02085, EC 4.2.1.18). Catalysed by methylglutaconyl-CoA hydratase: auh (127965849).
Step 8: (S)-3-Hydroxy-3-methylglutaryl-CoA => Acetoacetate. (S)-3-Hydroxy-3-methylglutaryl-CoA <=> Acetyl-CoA + Acetoacetate (R01360, EC 4.1.3.4). Catalysed by hydroxymethylglutaryl-CoA lyase: 127933552, 127976406, hmgcll1 (127969653).

Propanoyl-CoA metabolism, propanoyl-CoA => succinyl-CoA (module M00741, complete in this genome)
Step 1: Propanoyl-CoA => (S)-Methylmalonyl-CoA. ATP + Propanoyl-CoA + HCO3- <=> ADP + Orthophosphate + (S)-Methylmalonyl-CoA (R01859, EC 6.4.1.3). Catalysed by propionyl-CoA carboxylase alpha subunit: pcca (127948674), 128015574; propionyl-CoA carboxylase beta subunit: pccb (127950563), 128028927.
Step 2: (S)-Methylmalonyl-CoA <=> (R)-Methylmalonyl-CoA. (R)-Methylmalonyl-CoA <=> (S)-Methylmalonyl-CoA (R02765, EC 5.1.99.1). Catalysed by methylmalonyl-CoA/ethylmalonyl-CoA epimerase: mcee (127962312).
Step 3: (R)-Methylmalonyl-CoA <=> Succinyl-CoA (R00833, EC 5.4.99.2). Catalysed by methylmalonyl-CoA mutase: mmut (127984270).

Further reactions
3-Methyl-2-oxobutanoic acid + Thiamin diphosphate => 2-Methyl-1-hydroxypropyl-ThPP. 3-Methyl-2-oxobutanoic acid + Thiamin diphosphate <=> 2-Methyl-1-hydroxypropyl-ThPP + CO2 (R07599, EC 1.2.4.4). Catalysed by 2-oxoisovalerate dehydrogenase E1 component subunit alpha: 127934021, bckdha; 2-oxoisovalerate dehydrogenase E1 component subunit beta: 128030913.
2-Methyl-1-hydroxypropyl-ThPP + Enzyme N6-(lipoyl)lysine <=> [Dihydrolipoyllysine-residue (2-methylpropanoyl)transferase] S-(2-methylpropanoyl)dihydrolipoyllysine + Thiamin diphosphate (R07600, EC 1.2.4.4). Catalysed by 2-oxoisovalerate dehydrogenase E1 component subunit alpha: 127934021, bckdha; 2-oxoisovalerate dehydrogenase E1 component subunit beta: 128030913.
(S)-3-Methyl-2-oxopentanoic acid + Thiamin diphosphate => 2-Methyl-1-hydroxybutyl-ThPP. (S)-3-Methyl-2-oxopentanoic acid + Thiamin diphosphate <=> 2-Methyl-1-hydroxybutyl-ThPP + CO2 (R07603, EC 1.2.4.4). Catalysed by 2-oxoisovalerate dehydrogenase E1 component subunit alpha: 127934021, bckdha; 2-oxoisovalerate dehydrogenase E1 component subunit beta: 128030913.
Enzyme N6-(lipoyl)lysine + 2-Methyl-1-hydroxybutyl-ThPP => [Dihydrolipoyllysine-residue (2-methylpropanoyl)transferase] S-(2-methylbutanoyl)dihydrolipoyllysine + Thiamin diphosphate. 2-Methyl-1-hydroxybutyl-ThPP + Enzyme N6-(lipoyl)lysine <=> [Dihydrolipoyllysine-residue (2-methylpropanoyl)transferase] S-(2-methylbutanoyl)dihydrolipoyllysine + Thiamin diphosphate (R07604, EC 1.2.4.4). Catalysed by 2-oxoisovalerate dehydrogenase E1 component subunit alpha: 127934021, bckdha; 2-oxoisovalerate dehydrogenase E1 component subunit beta: 128030913.
[Dihydrolipoyllysine-residue (2-methylpropanoyl)transferase] S-(2-methylbutanoyl)dihydrolipoyllysine => (S)-2-Methylbutanoyl-CoA + Enzyme N6-(dihydrolipoyl)lysine. (S)-2-Methylbutanoyl-CoA + Enzyme N6-(dihydrolipoyl)lysine <=> CoA + [Dihydrolipoyllysine-residue (2-methylpropanoyl)transferase] S-(2-methylbutanoyl)dihydrolipoyllysine (R03174, EC 2.3.1.168). Catalysed by 2-oxoisovalerate dehydrogenase E2 component (dihydrolipoyl transacylase): 127943418, 127950921, 127988432.
(S)-2-Methylbutanoyl-CoA => 2-Methylbut-2-enoyl-CoA. (S)-2-Methylbutanoyl-CoA + Acceptor <=> 2-Methylbut-2-enoyl-CoA + Reduced acceptor (R03172, EC 1.3.8.1, 1.3.8.5, 1.3.8.7). Catalysed by butyryl-CoA dehydrogenase: acads (127966059); acyl-CoA dehydrogenase: acadm, 128029104; short-chain 2-methylacyl-CoA dehydrogenase: acadsb (128025605).
2-Methylbut-2-enoyl-CoA => (2S,3S)-3-Hydroxy-2-methylbutanoyl-CoA. (2S,3S)-3-Hydroxy-2-methylbutanoyl-CoA <=> 2-Methylbut-2-enoyl-CoA + H2O (R04204, EC 4.2.1.17). Catalysed by enoyl-CoA hydratase: echs1 (127970788), 128026219; enoyl-CoA hydratase / 3-hydroxyacyl-CoA dehydrogenase / 3,2-trans-enoyl-CoA isomerase: ehhadh (127965244); enoyl-CoA hydratase / long-chain 3-hydroxyacyl-CoA dehydrogenase: 127933597, 127976195, hadhaa (127938398).
(2S,3S)-3-Hydroxy-2-methylbutanoyl-CoA <=> 2-Methylacetoacetyl-CoA. (2S,3S)-3-Hydroxy-2-methylbutanoyl-CoA + NAD+ <=> 2-Methylacetoacetyl-CoA + NADH + H+ (R04203, EC 1.1.1.178, 1.1.1.35). Catalysed by 3-hydroxyacyl-CoA dehydrogenase: hadh (127948991); enoyl-CoA hydratase / 3-hydroxyacyl-CoA dehydrogenase / 3,2-trans-enoyl-CoA isomerase: ehhadh; 3-hydroxyacyl-CoA dehydrogenase / 3-hydroxy-2-methylbutyryl-CoA dehydrogenase: 127944159, hsd17b10 (128011065).
2-Methylacetoacetyl-CoA => Propanoyl-CoA + Acetyl-CoA. Propanoyl-CoA + Acetyl-CoA <=> CoA + 2-Methylacetoacetyl-CoA (R00927, EC 2.3.1.16). Catalysed by acetyl-CoA acyltransferase 2: acaa2 (127964058); acetyl-CoA acyltransferase: 127938900, 127984389; acetyl-CoA acyltransferase 1: 127946603.
Acetyl-CoA <=> Acetoacetyl-CoA. 2 Acetyl-CoA <=> CoA + Acetoacetyl-CoA (R00238, EC 2.3.1.16, 2.3.1.9). Catalysed by acetyl-CoA C-acetyltransferase: acat2 (127983677), 127966334, 127938298, 128020971; acetyl-CoA acyltransferase 2: acaa2; acetyl-CoA acyltransferase: 127938900, 127984389; acetyl-CoA acyltransferase 1: 127946603.
Acetyl-CoA + Acetoacetyl-CoA => (S)-3-Hydroxy-3-methylglutaryl-CoA. (S)-3-Hydroxy-3-methylglutaryl-CoA + CoA <=> Acetyl-CoA + H2O + Acetoacetyl-CoA (R01978, EC 2.3.3.10). Catalysed by hydroxymethylglutaryl-CoA synthase: hmgcs1 (127966717), 128021437.
[Dihydrolipoyllysine-residue (2-methylpropanoyl)transferase] S-(2-methylpropanoyl)dihydrolipoyllysine => 2-Methylpropanoyl-CoA + Enzyme N6-(dihydrolipoyl)lysine. 2-Methylpropanoyl-CoA + Enzyme N6-(dihydrolipoyl)lysine <=> CoA + [Dihydrolipoyllysine-residue (2-methylpropanoyl)transferase] S-(2-methylpropanoyl)dihydrolipoyllysine (R02662, EC 2.3.1.168). Catalysed by 2-oxoisovalerate dehydrogenase E2 component (dihydrolipoyl transacylase): 127943418, 127950921, 127988432.
2-Methylpropanoyl-CoA => 2-Methylprop-2-enoyl-CoA. 2-Methylpropanoyl-CoA + Acceptor <=> 2-Methylprop-2-enoyl-CoA + Reduced acceptor (R02661, EC 1.3.8.1, 1.3.8.5, 1.3.8.7, 1.3.99.-). Catalysed by butyryl-CoA dehydrogenase: acads; acyl-CoA dehydrogenase: acadm, 128029104; short-chain 2-methylacyl-CoA dehydrogenase: acadsb; isobutyryl-CoA dehydrogenase: acad8 (128029292).
2-Methylprop-2-enoyl-CoA => (S)-3-Hydroxyisobutyryl-CoA. 2-Methylprop-2-enoyl-CoA + H2O <=> (S)-3-Hydroxyisobutyryl-CoA (R04224, EC 4.2.1.17). Catalysed by enoyl-CoA hydratase: echs1, 128026219; enoyl-CoA hydratase / 3-hydroxyacyl-CoA dehydrogenase / 3,2-trans-enoyl-CoA isomerase: ehhadh; enoyl-CoA hydratase / long-chain 3-hydroxyacyl-CoA dehydrogenase: 127933597, 127976195, hadhaa.
(S)-3-Hydroxyisobutyryl-CoA => (S)-3-Hydroxyisobutyrate. (S)-3-Hydroxyisobutyryl-CoA + H2O <=> CoA + (S)-3-Hydroxyisobutyrate (R05064, EC 3.1.2.4). Catalysed by 3-hydroxyisobutyryl-CoA hydrolase: 127965197, hibch (128020174).
(S)-3-Hydroxyisobutyrate <=> (S)-Methylmalonate semialdehyde. (S)-3-Hydroxyisobutyrate + NAD+ <=> (S)-Methylmalonate semialdehyde + NADH + H+ (R05066, EC 1.1.1.31). Catalysed by 3-hydroxyisobutyrate dehydrogenase: 127979756, hibadhb (127975248), 127935840, 128030824.
(S)-Methylmalonate semialdehyde => Methylmalonate. (S)-Methylmalonate semialdehyde + NAD+ + H2O <=> Methylmalonate + NADH + H+ (R03869, EC 1.2.1.3). Catalysed by aldehyde dehydrogenase (NAD+): 127941997, 127953696, aldh3a1 (127972709), aldh3a2a (127972710), 127957401, aldh16a1 (127949543), 127985641; aldehyde dehydrogenase family 9 member A1: 127963451, aldh9a1b (127951035), 128018744; aldehyde dehydrogenase family 7 member A1: aldh7a1 (127966182).
Methylmalonate => (R)-Methylmalonyl-CoA. Methylmalonate + CoA + ATP <=> (R)-Methylmalonyl-CoA + AMP + Diphosphate (R03383, EC 6.2.1.-). Catalysed by malonyl-CoA/methylmalonyl-CoA synthetase: acsf3 (127962506).
(S)-Methylmalonate semialdehyde => Methylmalonate. Methylmalonate + Hydrogen peroxide <=> (S)-Methylmalonate semialdehyde + Oxygen + H2O (R03871, EC 1.2.3.1). Catalysed by aldehyde oxidase: aox6 (127942713), aox5 (127987425).
3-Methylcrotonyl-CoA <=> 3-Hydroxyisovaleryl-CoA. 3-Hydroxyisovaleryl-CoA <=> 3-Methylcrotonyl-CoA + H2O (R04137, EC 4.2.1.17). Catalysed by enoyl-CoA hydratase: echs1, 128026219; enoyl-CoA hydratase / 3-hydroxyacyl-CoA dehydrogenase / 3,2-trans-enoyl-CoA isomerase: ehhadh; enoyl-CoA hydratase / long-chain 3-hydroxyacyl-CoA dehydrogenase: 127933597, 127976195, hadhaa.
Acetoacetate <=> Acetoacetyl-CoA. Succinyl-CoA + Acetoacetate <=> Succinate + Acetoacetyl-CoA (R00410, EC 2.8.3.5). Catalysed by 3-oxoacid CoA-transferase: oxct1a (127963813), 127986663, 128018505.
Acetoacetate => Acetoacetyl-CoA. ATP + Acetoacetate + CoA <=> AMP + Diphosphate + Acetoacetyl-CoA (R01357, EC 6.2.1.16). Catalysed by acetoacetyl-CoA synthetase: 127958426, aacs (128013333).
L-Valine <=> 3-Methyl-2-oxobutanoic acid. L-Valine + 2-Oxoglutarate <=> 3-Methyl-2-oxobutanoic acid + L-Glutamate (R01214, EC 2.6.1.42). Catalysed by branched-chain amino acid aminotransferase: 127953658, 127956780, 127974905, 127949023.
(R)-3-Amino-2-methylpropanoate <=> 2-Methyl-3-oxopropanoate. (R)-3-Amino-2-methylpropanoate + Pyruvate <=> 2-Methyl-3-oxopropanoate + L-Alanine (R02050, EC 2.6.1.40). Catalysed by alanine-glyoxylate transaminase / (R)-3-amino-2-methylpropionate-pyruvate transaminase: 127942278, agxt2 (127986039).
2-Methyl-3-oxopropanoate => Propanoyl-CoA. 2-Methyl-3-oxopropanoate + CoA + NAD+ <=> Propanoyl-CoA + CO2 + NADH + H+ (R00922, EC 1.2.1.27). Catalysed by malonate-semialdehyde dehydrogenase (acetylating) / methylmalonate-semialdehyde dehydrogenase: 127933334, aldh6a1 (127976700).
L-Isoleucine => (S)-3-Methyl-2-oxopentanoic acid. L-Isoleucine + H2O + Oxygen <=> (S)-3-Methyl-2-oxopentanoic acid + Ammonia + Hydrogen peroxide (R02197, EC 1.4.3.2). Catalysed by L-amino-acid oxidase: il4i1 (127972193), 128029454.
L-Isoleucine <=> (S)-3-Methyl-2-oxopentanoic acid. L-Isoleucine + 2-Oxoglutarate <=> (S)-3-Methyl-2-oxopentanoic acid + L-Glutamate (R02199, EC 2.6.1.42). Catalysed by branched-chain amino acid aminotransferase: 127953658, 127956780, 127974905, 127949023.
L-3-Aminoisobutanoate <=> (S)-Methylmalonate semialdehyde. L-3-Aminoisobutanoate + 2-Oxoglutarate <=> (S)-Methylmalonate semialdehyde + L-Glutamate (R04188, EC 2.6.1.22). Catalysed by 4-aminobutyrate aminotransferase / (S)-3-amino-2-methylpropionate transaminase: 127951775, 127948702.

Compounds on the reference map, across all species
Acetyl-CoA; Thiamin diphosphate; Succinyl-CoA; Propanoyl-CoA; L-Leucine; 3-Methyl-2-oxobutanoic acid; Acetoacetate; L-Valine; 4-Methyl-2-oxopentanoate; Acetoacetyl-CoA; 2-Methyl-3-oxopropanoate; (S)-3-Hydroxy-3-methylglutaryl-CoA; L-Isoleucine; 2-Methylpropanoyl-CoA; (S)-3-Methyl-2-oxopentanoic acid; (S)-Methylmalonyl-CoA; (R)-3-Amino-2-methylpropanoate; (R)-Methylmalonyl-CoA; Methylmalonate; 3-Methylbutanoyl-CoA; 3-Methylcrotonyl-CoA; 3-Methylglutaconyl-CoA; L-3-Aminoisobutanoate; 2-Methylacetoacetyl-CoA; 2-Methylbut-2-enoyl-CoA; 2-Methylprop-2-enoyl-CoA; (2S,3S)-3-Hydroxy-2-methylbutanoyl-CoA; Branched chain fatty acid; 3-Hydroxyisovaleryl-CoA; (S)-3-Hydroxyisobutyryl-CoA; (S)-3-Hydroxyisobutyrate; (S)-Methylmalonate semialdehyde; Enzyme N6-(lipoyl)lysine; Enzyme N6-(dihydrolipoyl)lysine; 3-Methyl-1-hydroxybutyl-ThPP; [Dihydrolipoyllysine-residue (2-methylpropanoyl)transferase] S-(3-methylbutanoyl)dihydrolipoyllysine; 2-Methyl-1-hydroxypropyl-ThPP; [Dihydrolipoyllysine-residue (2-methylpropanoyl)transferase] S-(2-methylpropanoyl)dihydrolipoyllysine; 2-Methyl-1-hydroxybutyl-ThPP; [Dihydrolipoyllysine-residue (2-methylpropanoyl)transferase] S-(2-methylbutanoyl)dihydrolipoyllysine; (S)-2-Methylbutanoyl-CoA; 3-Hydroxyisovalerate

Modules complete in this genome
Leucine degradation, leucine => acetoacetate + acetyl-CoA (M00036)
Propanoyl-CoA metabolism, propanoyl-CoA => succinyl-CoA (M00741)

Related pathways
Citrate cycle (TCA cycle); Pyrimidine metabolism; Valine, leucine and isoleucine biosynthesis; Propanoate metabolism; Terpenoid backbone biosynthesis
